L-histidine biosynthesis in Calidifontibacter indicus

Class: Amino-acid biosynthesis. Proteins placed by automatic annotation (unreviewed entries).

Sub-pathway: L-histidine from 5-phospho-alpha-D-ribose 1-diphosphate
Step 1 of 9: ATP phosphoribosyltransferase (EC 2.4.2.17). Genes: hisG (DFJ65_2034, A0A3D9UWM0)
  1-(5-phospho-beta-D-ribosyl)-ATP + diphosphate = 5-phospho-alpha-D-ribose 1-diphosphate + ATP [RHEA:18473]
Step 2 of 9: phosphoribosyl-ATP diphosphatase (EC 3.6.1.31). Genes: hisE (DFJ65_2033, A0A3D9UYE2)
  1-(5-phospho-beta-D-ribosyl)-ATP + H2O = 1-(5-phospho-beta-D-ribosyl)-5'-AMP + diphosphate + H(+) [RHEA:22828]
Step 3 of 9: phosphoribosyl-AMP cyclohydrolase (EC 3.5.4.19); phosphoribosyl-ATP diphosphatase (EC 3.6.1.31). Genes: hisI (DFJ65_2041, A0A3D9UNJ1)
  1-(5-phospho-beta-D-ribosyl)-5'-AMP + H2O = 1-(5-phospho-beta-D-ribosyl)-5-[(5-phospho-beta-D-ribosylamino)methylideneamino]imidazole-4-carboxamide [RHEA:20049]
  1-(5-phospho-beta-D-ribosyl)-ATP + H2O = 1-(5-phospho-beta-D-ribosyl)-5'-AMP + diphosphate + H(+) [RHEA:22828]
Step 4 of 9: 1-(5-phosphoribosyl)-5-[(5-phosphoribosylamino)methylideneamino]imidazole-4-carboxamide isomerase (EC 5.3.1.16). Genes: hisA (DFJ65_1919, A0A3D9USB3)
  1-(5-phospho-beta-D-ribosyl)-5-[(5-phospho-beta-D-ribosylamino)methylideneamino]imidazole-4-carboxamide = 5-[(5-phospho-1-deoxy-D-ribulos-1-ylimino)methylamino]-1-(5-phospho-beta-D-ribosyl)imidazole-4-carboxamide [RHEA:15469]
Step 5 of 9: imidazole glycerol-phosphate synthase (EC 4.3.2.10). Genes: hisF (DFJ65_2037, A0A3D9UNG9)
  5-[(5-phospho-1-deoxy-D-ribulos-1-ylimino)methylamino]-1-(5-phospho-beta-D-ribosyl)imidazole-4-carboxamide + L-glutamine = D-erythro-1-(imidazol-4-yl)glycerol 3-phosphate + 5-amino-1-(5-phospho-beta-D-ribosyl)imidazole-4-carboxamide + L-glutamate + H(+) [RHEA:24793]
Step 5 of 9: imidazole glycerol-phosphate synthase (EC 4.3.2.10); glutaminase (EC 3.5.1.2). Genes: hisH (DFJ65_1918, A0A3D9UNH4)
  5-[(5-phospho-1-deoxy-D-ribulos-1-ylimino)methylamino]-1-(5-phospho-beta-D-ribosyl)imidazole-4-carboxamide + L-glutamine = D-erythro-1-(imidazol-4-yl)glycerol 3-phosphate + 5-amino-1-(5-phospho-beta-D-ribosyl)imidazole-4-carboxamide + L-glutamate + H(+) [RHEA:24793]
  L-glutamine + H2O = L-glutamate + NH4(+) [RHEA:15889]
Step 6 of 9: imidazoleglycerol-phosphate dehydratase (EC 4.2.1.19). Genes: hisB (DFJ65_1916, A0A3D9UNI5)
  D-erythro-1-(imidazol-4-yl)glycerol 3-phosphate = 3-(imidazol-4-yl)-2-oxopropyl phosphate + H2O [RHEA:11040]
Step 7 of 9: histidinol-phosphate transaminase (EC 2.6.1.9). Genes: hisC (DFJ65_1915, A0A3D9UNL6)
  L-histidinol phosphate + 2-oxoglutarate = 3-(imidazol-4-yl)-2-oxopropyl phosphate + L-glutamate [RHEA:23744]
Step 8 of 9: histidinol-phosphatase (EC 3.1.3.15). Genes: DFJ65_2961 (A0A3D9URJ1)
  L-histidinol phosphate + H2O = L-histidinol + phosphate [RHEA:14465]
Step 9 of 9: histidinol dehydrogenase (EC 1.1.1.23). Genes: hisD (DFJ65_1914, A0A3D9UWA9)
  L-histidinol + 2 NAD(+) + H2O = L-histidine + 2 NADH + 3 H(+) [RHEA:20641]
